A KEGG organism pathway
Organism: Thermotoga maritima MSB8 (Prokaryotes > Bacteria > Thermotogota > Thermotoga)
Projected from a reference pathway through KEGG orthologs, so not all of it need apply to this organism.

## Genes
  THMA_0539: RNA-binding protein Hfq [K03666]
  THMA_0137: anthranilate synthase [K01657; EC 4.1.3.27]
  THMA_1158: branched-chain amino acid ABC transporter substrate-binding protein [K01999]
  THMA_1159: ABC transporter permease [K01997]
  THMA_1160: ABC transporter permease [K01998]
  livG (THMA_1161): leucine/isoleucine/valine transporter ATP-binding subunit [K01995]
  THMA_1162: amino acid ABC transporter ATPase [K01996]
  THMA_0439: pectate lyase [K01728; EC 4.2.2.2]
  THMA_1873: riboflavin deaminase [K11752; EC 3.5.4.26, 1.1.1.193]
  THMA_1788: peptide ABC transporter substrate-binding protein [K15580]
  THMA_1789: peptide ABC transporter permease [K15581]
  THMA_1790: peptide ABC transporter permease [K15582]
  THMA_1791: peptide ABC transporter ATP-binding protein [K15583]
  THMA_1792: peptide ABC transporter ATP-binding protein [K10823]
  THMA_0470: peptide ABC transporter substrate-binding protein [K02035]
  THMA_0307: peptide ABC transporter substrate-binding protein [K02035]
  THMA_0316: peptide ABC transporter substrate-binding protein [K02035]
  THMA_0027: peptide ABC transporter substrate-binding protein [K02035]
  THMA_0052: peptide ABC transporter substrate-binding protein [K02035]
  THMA_0067: peptide ABC transporter substrate-binding protein [K02035]
  THMA_0544: peptide ABC transporter substrate-binding protein [K02035]
  THMA_1089: peptide ABC transporter substrate-binding protein [K02035]
  THMA_1174: peptide ABC transporter substrate-binding protein [K02035]
  THMA_1249: ABC transporter substrate-binding protein [K02035]
  THMA_1252: ABC transporter substrate-binding protein [K02035]
  THMA_1225: peptide ABC transporter substrate-binding protein [K02035]
  THMA_0308: ABC transporter permease [K02033]
  THMA_0516: peptide ABC transporter permease [K02033]
  THMA_0026: peptide ABC transporter permease [K02033]
  THMA_0056: ABC transporter permease [K02033]
  THMA_0068: ABC transporter permease [K02033]
  THMA_0545: ABC transporter substrate-binding protein [K02033]
  THMA_1088: ABC transporter permease [K02033]
  THMA_1173: peptide ABC transporter permease [K02033]
  THMA_1248: peptide ABC transporter permease [K02033]
  THMA_1224: ABC transporter permease [K02033]
  THMA_0309: peptide ABC transporter [K02034]
  THMA_0515: peptide ABC transporter permease [K02034]
  THMA_0025: peptide ABC transporter permease [K02034]
  THMA_0055: peptide ABC transporter permease [K02034]
  THMA_0069: peptide ABC transporter [K02034]
  THMA_0546: peptide ABC transporter permease [K02034]
  THMA_1087: peptide ABC transporter permease [K02034]
  THMA_1177: peptide ABC transporter permease [K02034]
  THMA_1247: peptide ABC transporter permease [K02034]
  THMA_1223: peptide ABC transporter [K02034]
  THMA_1246: peptide ABC transporter ATPase [K02031]
  THMA_0514: peptide ABC transporter ATP-binding protein [K02031]
  THMA_1176: peptide ABC transporter ATPase [K02031]
  THMA_0070: ABC transporter [K02031]
  THMA_0024: peptide ABC transporter ATPase [K02031]
  THMA_0310: ABC transporter [K02031]
  THMA_1086: peptide ABC transporter ATPase [K02031]
  THMA_1220: ABC transporter [K02031]
  THMA_0511: peptide ABC transporter ATPase [K02031]
  THMA_0054: peptide ABC transporter ATPase [K02031]
  THMA_0513: peptide ABC transporter ATP-binding protein [K02032]
  THMA_1245: peptide ABC transporter ATPase [K02032]
  THMA_1175: peptide ABC transporter ATPase [K02032]
  THMA_0071: peptide ABC transporter ATP-binding protein [K02032]
  THMA_0023: peptide ABC transporter ATPase [K02032]
  THMA_0311: peptide ABC transporter ATP-binding protein [K02032]
  THMA_0543: peptide ABC transporter ATP-binding protein [K02032]
  THMA_1085: peptide ABC transporter ATP-binding protein [K02032]
  THMA_1222: peptide ABC transporter ATP-binding protein [K02032]
  THMA_0053: peptide ABC transporter ATP-binding protein [K02032]
  THMA_1491: membrane protein insertase YidC [K03217]
  THMA_0462: preprotein translocase subunit SecE [K03073]
  THMA_0489: preprotein translocase subunit SecG [K03075]
  THMA_1512: preprotein translocase subunit SecY [K03076]
  THMA_0881: membrane protein [K03210]
  THMA_1613: preprotein translocase subunit SecA [K03070; EC 7.4.2.8]
  THMA_0584: cell division protein FtsY [K03110]
  THMA_1600: signal recognition particle [K03106; EC 3.6.5.4]

## Compounds on the reference map, across all species
Oxygen; Orthophosphate; Sulfate; Succinate semialdehyde; 4-Aminobutanoate; L-Noradrenaline; L-Adrenaline; L-Fucose; N-Butyryl-L-homoserine lactone; N-(3-Oxooctanoyl)homoserine lactone; N-Heptanoylhomoserine lactone; N-(3-Hydroxy-7-cis-tetradecenoyl)homoserine lactone; 2-Heptyl-3-hydroxy-quinolone; AI-2; 3',5'-Cyclic diGMP; CAI-1; N-Acyl-L-homoserine lactone; cis-11-Methyl-2-dodecenoic acid; 2-Heptyl-4(1H)-quinolone; N-(4-Coumaroyl)-L-homoserine lactone; (4S)-4-Hydroxy-5-phosphooxypentane-2,3-dione; N-(3-Hydroxybutanoyl)-L-homoserine lactone; N-Hexanoyl-L-homoserine lactone; N-(3-Oxohexanoyl)-L-homoserine lactone; N-Octanoyl-L-homoserine lactone; N-3-Hydroxyoctanoyl-L-homoserine lactone; N-3-Oxo-dodecanoyl-L-homoserine lactone; cis-2-Dodecenoic acid; AIP-1; CSP; CSP; Blp; SHP2; SHP3; cCF10; iCF10; cAD1; iAD1; ComX pheromone; PhrA pentapeptide; PhrC pentapeptide; PhrE pentapeptide; PhrF pentapeptide; PhrG pentapeptide; PhrH pentapeptide; PhrK pentapeptide; NprX peptide; PapR peptide; AIP-2; AIP-3; AIP-4; AgrD peptide; AgrD1 peptide; GBAP; R-THMF

This pathway is Quorum sensing - Thermotoga maritima MSB8.
KEGG pathway tmw02024
Class: Cellular Processes > Cellular community - prokaryotes

Quorum sensing (QS) is a regulatory system that allows bacteria to share information about cell density and adjust gene expression accordingly. All QS bacteria produce and release chemical signal molecules called autoinducers (AIs) that increase in concentration as a function of cell density. The most commonly studied AIs belong to one of the following three categories: acylated homoserine lactones, also referred to as AI-1, used by Gram-negative bacteria; peptide signals, used by Gram-positive bacteria; and AI-2, used by both Gram-negative and Gram-positive bacteria. QS can be divided into at least 4 steps: production of AIs by the bacterial cell; release of AIs, either actively or passively, into the surrounding environment; recognition of AIs by specific receptors; and leading to changes in gene regulation once they exceed a threshold concentration. The processes controlled by QS include virulence, competence, conjugation, antibiotic production, motility, sporulation, and biofilm formation.

## Related pathways
  Flagellar assembly
